Hydrogenophaga crassostreae LPB0072

Carbohydrate-active enzymes of this genome, by CAZy family (locus or protein name [GenBank protein]).
Taxonomy ID: 1763535
Lineage: cellular organisms; Bacteria; Pseudomonadati; Pseudomonadota; Betaproteobacteria; Burkholderiales; Comamonadaceae; Hydrogenophaga
Glycoside Hydrolases (GH) in 24 proteins; GlycosylTransferases (GT) in 35 proteins; Carbohydrate Esterases (CE) in 4 proteins; Carbohydrate-Binding Modules (CBM) in 4 proteins

GH1
  LPB072_14855 [AOW13923.1]
GH3
  LPB072_16730 [AOW14239.1]
GH13
  LPB072_14860 [AOW13924.1]
GH19
  LPB072_17480 [AOW14362.1]
GH23
  LPB072_11690 [AOW13414.1]
  LPB072_05025 [AOW12311.1]
  LPB072_09280 [AOW13010.1]
  LPB072_14275 [AOW13834.1]
  LPB072_05585 [AOW12404.1]
  LPB072_08845 [AOW12936.1]
  LPB072_19890 [AOW14745.1]
GH23+CBM50
  LPB072_09865 [AOW13111.1]
GH24
  LPB072_07310 [AOW12680.1]
GH36
  LPB072_01690 [AOW11760.1]
GH42
  LPB072_01710 [AOW11763.1]
GH73
  LPB072_04665 [AOW12249.1]
GH102
  LPB072_22375 [AOW15930.1]
GH103
  LPB072_06055 [AOW15412.1]
  LPB072_06535 [AOW12552.1]
GH104
  LPB072_19010 [AOW14604.1]
GH140
  LPB072_17575 [AOW14377.1]
GH171
  LPB072_11835 [AOW13438.1]
GHnc
  LPB072_11970 (fragment) [AOW13464.1]
  LPB072_11025 [AOW15560.1]
GT2
  LPB072_16605 [AOW14217.1]
  LPB072_07210 [AOW15452.1]
  LPB072_22260 [AOW15925.1]
  LPB072_12185 [AOW15592.1]
  LPB072_01745 [AOW11769.1]
  LPB072_12220 [AOW13507.1]
  LPB072_07095 [AOW12645.1]
  LPB072_08695 [AOW12909.1]
  LPB072_07220 [AOW15453.1]
  LPB072_07050 [AOW12637.1]
  LPB072_18750 [AOW14565.1]
  LPB072_12170 [AOW13500.1]
  LPB072_05520 [AOW12393.1]
  LPB072_07030 [AOW12634.1]
  LPB072_07215 [AOW12667.1]
GT2+GT2
  LPB072_07040 [AOW15449.1]
GT4
  LPB072_17760 [AOW14404.1]
  LPB072_12125 [AOW13492.1]
  LPB072_03225 [AOW12011.1]
  LPB072_12235 [AOW13510.1]
  LPB072_12195 [AOW15593.1]
  LPB072_07225 [AOW12668.1]
  LPB072_12180 [AOW13502.1]
  LPB072_07115 (fragment) [AOW12648.1]
GT19
  LPB072_10555 [AOW15548.1]
GT26
  LPB072_12190 (fragment) [AOW13503.1]
GT28
  LPB072_20910 [AOW14913.1]
GT30
  LPB072_05530 [AOW15393.1]
GT51
  LPB072_20860 [AOW14904.1]
  LPB072_06620 [AOW12566.1]
  LPB072_03920 [AOW15352.1]
GT104
  LPB072_14130 [AOW13809.1]
GT119
  LPB072_20915 [AOW15878.1]
  LPB072_20840 [AOW14902.1]
GT121
  LPB072_05525 [AOW12394.1]
CE4
  LPB072_08610 [AOW12894.1]
  LPB072_16540 [AOW14207.1]
CE11
  LPB072_20880 [AOW14907.1]
CEnc
  LPB072_12900 [AOW15618.1]
CBM50
  LPB072_10485 [AOW13216.1]
  LPB072_22285 [AOW15926.1]
  LPB072_13920 [AOW15649.1]